UDP-N-acetyl-alpha-D-glucosamine biosynthesis in Mycobacterium kyorinense

Class: Nucleotide-sugar biosynthesis. Proteins placed by automatic annotation (unreviewed entries).

Sub-pathway: UDP-N-acetyl-alpha-D-glucosamine from N-acetyl-alpha-D-glucosamine 1-phosphate
Step 1 of 1: UDP-N-acetylglucosamine diphosphorylase (EC 2.7.7.23); glucosamine-1-phosphate N-acetyltransferase (EC 2.3.1.157). Genes: glmU (AWC14_06090, A0A1X1XV27)
  N-acetyl-alpha-D-glucosamine 1-phosphate + UTP + H(+) = UDP-N-acetyl-alpha-D-glucosamine + diphosphate [RHEA:13509]
  alpha-D-glucosamine 1-phosphate + acetyl-CoA = N-acetyl-alpha-D-glucosamine 1-phosphate + CoA + H(+) [RHEA:13725]
